DTTP biosynthesis in Hydrogeniiclostridium mannosilyticum

Class: Pyrimidine metabolism. Proteins placed by automatic annotation (unreviewed entries).

Member: thymidylate synthase (FAD) (EC 2.1.1.148). Genes: thyX (DPQ25_07565, A0A328UC02)
  dUMP + (6R)-5,10-methylene-5,6,7,8-tetrahydrofolate + NADPH + H(+) = dTMP + (6S)-5,6,7,8-tetrahydrofolate + NADP(+) [RHEA:29043]
